Folate biosynthesis in Desulfurella acetivorans A63

Genome GCA_000517565.1 (Campylobacterota); 6 of 9 orthologous groups present.

- FolE2, GTP cyclohydrolase II (COG1469; EC 3.5.4.16): DESACE_03880 (AHF96944.1, 256 aa)
  GTP + H2O = 7,8-dihydroneopterin 3'-triphosphate + formate + H(+)
- NIF3, GTP cyclohydrolase II (COG0327; EC 3.5.4.16): DESACE_05155 (AHF97956.1, 260 aa)
  GTP + H2O = 7,8-dihydroneopterin 3'-triphosphate + formate + H(+)
- PhoA, Alkaline phosphatase (COG1785; EC 3.1.3.1): DESACE_08500 (AHF97495.1, 532 aa)
  a phosphate monoester + H2O = an alcohol + phosphate
- FolK, 7,8-dihydro-6-hydroxymethylpterin-pyrophosphokinase (COG0801; EC 2.7.6.3): DESACE_06105 (AHF97220.1, 161 aa)
  6-hydroxymethyl-7,8-dihydropterin + ATP = (7,8-dihydropterin-6-yl)methyl diphosphate + AMP + H(+)
- FolP, Dihydropteroate synthase (COG0294; EC 2.5.1.15): DESACE_02615 (AHF96807.1, 398 aa)
  (7,8-dihydropterin-6-yl)methyl diphosphate + 4-aminobenzoate = 7,8-dihydropteroate + diphosphate
- FolC, Folylpolyglutamate synthase/Dihydrofolate synthase (COG0285; EC 6.3.2.12;EC 6.3.2.17): DESACE_03925 (AHF97868.1, 395 aa)
  7,8-dihydropteroate + L-glutamate + ATP = 7,8-dihydrofolate + ADP + phosphate + H(+); (6S)-5,6,7,8-tetrahydrofolyl-(gamma-L-Glu)(n) + L-glutamate + ATP = (6S)-5,6,7,8-tetrahydrofolyl-(gamma-L-Glu)(n+1) + ADP + phosphate + H(+)
Not found in this genome: FolE (COG0302), FolB (COG1539), FolA (COG0262)
